Organism: Bartonella koehlerae C-29. Proteins placed by automatic annotation (unreviewed entries).

Sub-pathway: 5-phospho-alpha-D-ribose 1-diphosphate from D-ribose 5-phosphate (route I)
Step 1 of 1: ribose-phosphate diphosphokinase (EC 2.7.6.1). Genes: prs (O9A_01281, A0A067WFH7)
  D-ribose 5-phosphate + ATP = 5-phospho-alpha-D-ribose 1-diphosphate + AMP + H(+) [RHEA:15609]

Pathway: 5-phospho-alpha-D-ribose 1-diphosphate biosynthesis (metabolic intermediate biosynthesis) in Bartonella koehlerae C-29.
